A KEGG organism pathway
Organism: Phycicoccus sp. HDW14 (Prokaryotes > Bacteria > Actinomycetota > Phycicoccus)
The steps and any description are KEGG's general ones. This genome's genes are matched to them by orthology.

Reaction sequence 1 (genes listed for only part of it)
1. L-Valine <=> 3-Methyl-2-oxobutanoic acid. L-Valine + 2-Oxoglutarate <=> 3-Methyl-2-oxobutanoic acid + L-Glutamate (R01214, EC 2.6.1.42). Catalysed by branched-chain amino acid aminotransferase: G7075_03175, G7075_05940.
2. 3-Methyl-2-oxobutanoic acid => 2-Dehydropantoate. 5,10-Methylenetetrahydrofolate + 3-Methyl-2-oxobutanoic acid + H2O <=> Tetrahydrofolate + 2-Dehydropantoate (R01226, EC 2.1.2.11). Catalysed by 3-methyl-2-oxobutanoate hydroxymethyltransferase: panB (G7075_08010).
3. 2-Dehydropantoate <=> (R)-Pantoate. Reaction R02472. No gene is listed for this step.
4. New starting compound: L-Aspartate => beta-Alanine. Reaction R00489. No gene is listed for this step.
5. (R)-Pantoate + beta-Alanine => Pantothenate. ATP + (R)-Pantoate + beta-Alanine <=> AMP + Diphosphate + Pantothenate (R02473, EC 6.3.2.1). Catalysed by pantoate--beta-alanine ligase: G7075_19730.

Further reactions
- D-4'-Phosphopantothenate => (R)-4'-Phosphopantothenoyl-L-cysteine. CTP + D-4'-Phosphopantothenate + L-Cysteine <=> CMP + Diphosphate + (R)-4'-Phosphopantothenoyl-L-cysteine (R04231, EC 6.3.2.5). Catalysed by phosphopantothenoylcysteine decarboxylase / phosphopantothenate---cysteine ligase: coaBC (G7075_07555).
- (R)-4'-Phosphopantothenoyl-L-cysteine => Pantetheine 4'-phosphate. (R)-4'-Phosphopantothenoyl-L-cysteine <=> Pantetheine 4'-phosphate + CO2 (R03269, EC 4.1.1.36). Catalysed by phosphopantothenoylcysteine decarboxylase / phosphopantothenate---cysteine ligase: coaBC.
- Pantetheine 4'-phosphate <=> Dephospho-CoA. ATP + Pantetheine 4'-phosphate <=> Diphosphate + Dephospho-CoA (R03035, EC 2.7.7.3). Catalysed by pantetheine-phosphate adenylyltransferase: coaD (G7075_03440).
- Pantothenate => D-4'-Phosphopantothenate. ATP + Pantothenate <=> ADP + D-4'-Phosphopantothenate (R03018, EC 2.7.1.33). Catalysed by type I pantothenate kinase: G7075_11855.
- CoA + Apo-[acyl-carrier protein] => Acyl-carrier protein + Adenosine 3',5'-bisphosphate. CoA + Apo-[acyl-carrier protein] <=> Adenosine 3',5'-bisphosphate + Acyl-carrier protein (R01625, EC 2.7.8.7). Catalysed by holo-[acyl-carrier protein] synthase: G7075_11845.
- Pyruvate => (S)-2-Acetolactate. (S)-2-Acetolactate + CO2 <=> 2 Pyruvate (R00226, EC 2.2.1.6). Catalysed by acetolactate synthase I/III small subunit: ilvN (G7075_03140).
- (S)-2-Acetolactate => (R)-2,3-Dihydroxy-3-methylbutanoate. (R)-2,3-Dihydroxy-3-methylbutanoate + NADP+ <=> (S)-2-Acetolactate + NADPH + H+ (R04439, EC 1.1.1.86). Catalysed by ketol-acid reductoisomerase: ilvC (G7075_03145).
- (R)-2,3-Dihydroxy-3-methylbutanoate => 3-Methyl-2-oxobutanoic acid. (R)-2,3-Dihydroxy-3-methylbutanoate <=> 3-Methyl-2-oxobutanoic acid + H2O (R04441, EC 4.2.1.9). Catalysed by dihydroxy-acid dehydratase: ilvD (G7075_03110).
- Pantetheine => Pantetheine 4'-phosphate. ATP + Pantetheine <=> ADP + Pantetheine 4'-phosphate (R02971, EC 2.7.1.33). Catalysed by type I pantothenate kinase: G7075_11855.
- N-((R)-Pantothenoyl)-L-cysteine => (R)-4'-Phosphopantothenoyl-L-cysteine. ATP + N-((R)-Pantothenoyl)-L-cysteine <=> ADP + (R)-4'-Phosphopantothenoyl-L-cysteine (R04391, EC 2.7.1.33). Catalysed by type I pantothenate kinase: G7075_11855.

The pathway described above: Pantothenate and CoA biosynthesis - Phycicoccus sp. HDW14
KEGG pathway phw00770
Class: Metabolism > Metabolism of cofactors and vitamins
